MapMan bin: Cell cycle organisation > mitosis and meiosis > meiotic recombination > meiotic crossover > class I interference-sensitive crossover pathway > MSH4-MSH5 Holliday junction stabilizing heterodimer > component MSH5
Species: Cucumis sativus L.
Database: MapMan bin assignment (PLAZA 5.0)
Identifier: 13.3.5.5.1.2.2
Parent bin: Cell cycle organisation > mitosis and meiosis > meiotic recombination > meiotic crossover > class I interference-sensitive crossover pathway > MSH4-MSH5 Holliday junction stabilizing heterodimer

Genes assigned to this bin (1):
- CsaV3_3G004590
